Organism: Elaeis guineensis
Source: MapMan bin assignment (PLAZA 5.0)

Genes assigned to this bin (2):
- p5.00_sc00274_p0001
- p5.00_sc00379_p0001

MapMan bin: Vesicle trafficking > post-Golgi trafficking > vesicle tethering > GARP/EARP complexes > GARP-specific component VPS54
Identifier: 22.3.4.8.4
Parent bin: Vesicle trafficking > post-Golgi trafficking > vesicle tethering > GARP/EARP complexes
